# Valine, leucine and isoleucine biosynthesis - Ammonifex degensii
KEGG pathway adg00290
Organism: Ammonifex degensii (Prokaryotes > Bacteria > Clostridia > Ammonifex)
Projected from a reference pathway through KEGG orthologs, so not all of it need apply to this organism.
Class: Metabolism > Amino acid metabolism

## Valine/isoleucine biosynthesis, pyruvate => valine / 2-oxobutanoate => isoleucine (module M00019, complete in this genome)
Step 1: Pyruvate => (S)-2-Acetolactate. (S)-2-Acetolactate + CO2 <=> 2 Pyruvate (R00226, EC 2.2.1.6). Catalysed by acetolactate synthase I/II/III large subunit: Adeg_0223; acetolactate synthase I/III small subunit: Adeg_0224.
Step 2: (S)-2-Acetolactate <=> 3-Hydroxy-3-methyl-2-oxobutanoic acid (R05071, EC 1.1.1.86). Catalysed by ketol-acid reductoisomerase: Adeg_0225.
Step 3: 3-Hydroxy-3-methyl-2-oxobutanoic acid <=> (R)-2,3-Dihydroxy-3-methylbutanoate. (R)-2,3-Dihydroxy-3-methylbutanoate + NADP+ <=> 3-Hydroxy-3-methyl-2-oxobutanoic acid + NADPH + H+ (R04440, EC 1.1.1.86). Catalysed by ketol-acid reductoisomerase: Adeg_0225.
  Alternative to steps 2-3: (S)-2-Acetolactate => (R)-2,3-Dihydroxy-3-methylbutanoate. (R)-2,3-Dihydroxy-3-methylbutanoate + NADP+ <=> (S)-2-Acetolactate + NADPH + H+ (R04439, EC 1.1.1.86). Catalysed by ketol-acid reductoisomerase: Adeg_0225.
Step 4: (R)-2,3-Dihydroxy-3-methylbutanoate => 3-Methyl-2-oxobutanoic acid. (R)-2,3-Dihydroxy-3-methylbutanoate <=> 3-Methyl-2-oxobutanoic acid + H2O (R04441, EC 4.2.1.9). Catalysed by dihydroxy-acid dehydratase: Adeg_0222.
Step 5: 3-Methyl-2-oxobutanoic acid => L-Valine. L-Valine + 2-Oxoglutarate <=> 3-Methyl-2-oxobutanoic acid + L-Glutamate (R01214, EC 2.6.1.42). Catalysed by branched-chain amino acid aminotransferase: Adeg_0221.
Step 6: New starting compound: 2-Oxobutanoate => (S)-2-Aceto-2-hydroxybutanoate. Pyruvate + 2-Oxobutanoate <=> (S)-2-Aceto-2-hydroxybutanoate + CO2 (R08648, EC 2.2.1.6). Catalysed by acetolactate synthase I/II/III large subunit: Adeg_0223; acetolactate synthase I/III small subunit: Adeg_0224.
Step 7: (S)-2-Aceto-2-hydroxybutanoate <=> (R)-3-Hydroxy-3-methyl-2-oxopentanoate (R05069, EC 1.1.1.86). Catalysed by ketol-acid reductoisomerase: Adeg_0225.
Step 8: (R)-3-Hydroxy-3-methyl-2-oxopentanoate <=> (R)-2,3-Dihydroxy-3-methylpentanoate. (R)-2,3-Dihydroxy-3-methylpentanoate + NADP+ <=> (R)-3-Hydroxy-3-methyl-2-oxopentanoate + NADPH + H+ (R05068, EC 1.1.1.86). Catalysed by ketol-acid reductoisomerase: Adeg_0225.
Step 9: (R)-2,3-Dihydroxy-3-methylpentanoate => (S)-3-Methyl-2-oxopentanoic acid. (R)-2,3-Dihydroxy-3-methylpentanoate <=> (S)-3-Methyl-2-oxopentanoic acid + H2O (R05070, EC 4.2.1.9). Catalysed by dihydroxy-acid dehydratase: Adeg_0222.
Step 10: (S)-3-Methyl-2-oxopentanoic acid => L-Isoleucine. L-Isoleucine + 2-Oxoglutarate <=> (S)-3-Methyl-2-oxopentanoic acid + L-Glutamate (R02199, EC 2.6.1.42). Catalysed by branched-chain amino acid aminotransferase: Adeg_0221.

## Leucine biosynthesis, 2-oxoisovalerate => 2-oxoisocaproate (module M00432, complete in this genome)
Step 1: 3-Methyl-2-oxobutanoic acid + Acetyl-CoA => alpha-Isopropylmalate. alpha-Isopropylmalate + CoA <=> Acetyl-CoA + 3-Methyl-2-oxobutanoic acid + H2O (R01213, EC 2.3.3.13). Catalysed by 2-isopropylmalate synthase: Adeg_0226, Adeg_0229.
Step 2: alpha-Isopropylmalate <=> (2R,3S)-3-Isopropylmalate. alpha-Isopropylmalate <=> 2-Isopropylmaleate + H2O (R03968, EC 4.2.1.33). Catalysed by 3-isopropylmalate/(R)-2-methylmalate dehydratase large subunit: Adeg_0227, Adeg_1100; 3-isopropylmalate/(R)-2-methylmalate dehydratase small subunit: Adeg_0228, Adeg_1101. Then: (2R,3S)-3-Isopropylmalate <=> 2-Isopropylmaleate + H2O (R04001, EC 4.2.1.33). Catalysed by 3-isopropylmalate/(R)-2-methylmalate dehydratase large subunit: Adeg_0227, Adeg_1100; 3-isopropylmalate/(R)-2-methylmalate dehydratase small subunit: Adeg_0228, Adeg_1101.
Step 3: (2R,3S)-3-Isopropylmalate => 4-Methyl-2-oxopentanoate. (2R,3S)-3-Isopropylmalate + NAD+ <=> (2S)-2-Isopropyl-3-oxosuccinate + NADH + H+ (R04426, EC 1.1.1.85). Catalysed by 3-isopropylmalate dehydrogenase: Adeg_1962. Then: 4-Methyl-2-oxopentanoate + CO2 <=> (2S)-2-Isopropyl-3-oxosuccinate (R01652). Non-enzymatic.

## Isoleucine biosynthesis, pyruvate => 2-oxobutanoate (module M00535, partly present)
Step 1: Pyruvate => (R)-2-Methylmalate. Reaction R07399. No gene is listed for this step.
Step 2: (R)-2-Methylmalate => 2-Methylmaleate. (R)-2-Methylmalate <=> 2-Methylmaleate + H2O (R03896, EC 4.2.1.35). Catalysed by 3-isopropylmalate/(R)-2-methylmalate dehydratase large subunit: Adeg_0227, Adeg_1100; 3-isopropylmalate/(R)-2-methylmalate dehydratase small subunit: Adeg_0228, Adeg_1101.
Step 3: 2-Methylmaleate => D-erythro-3-Methylmalate. 2-Methylmaleate + H2O <=> D-erythro-3-Methylmalate (R03898, EC 4.2.1.35). Catalysed by 3-isopropylmalate/(R)-2-methylmalate dehydratase large subunit: Adeg_0227, Adeg_1100; 3-isopropylmalate/(R)-2-methylmalate dehydratase small subunit: Adeg_0228, Adeg_1101.
Step 4: D-erythro-3-Methylmalate => 2-Oxobutanoate. 2-Oxobutanoate + CO2 + NADH + H+ <=> D-erythro-3-Methylmalate + NAD+ (R00994, EC 1.1.1.85). Catalysed by 3-isopropylmalate dehydrogenase: Adeg_1962.

## Further reactions
  L-Leucine <=> 4-Methyl-2-oxopentanoate. L-Leucine + 2-Oxoglutarate <=> 4-Methyl-2-oxopentanoate + L-Glutamate (R01090, EC 2.6.1.42). Catalysed by branched-chain amino acid aminotransferase: Adeg_0221.

## Modules complete in this genome
  Valine/isoleucine biosynthesis, pyruvate => valine / 2-oxobutanoate => isoleucine (M00019)
  Leucine biosynthesis, 2-oxoisovalerate => 2-oxoisocaproate (M00432)
